Organism: Vanessa tameamea. Proteins placed by automatic annotation (unreviewed entries).

Member: 3-hydroxyacyl-[acyl-carrier-protein] dehydratase (EC 4.2.1.59); 3-oxoacyl-[acyl-carrier-protein] reductase (EC 1.1.1.100); beta-ketoacyl-[acyl-carrier-protein] synthase I (EC 2.3.1.41); enoyl-[acyl-carrier-protein] reductase (NADPH, Re-specific) (EC 1.3.1.39); enoyl-[acyl-carrier-protein] reductase (EC 1.3.1.104); oleoyl-[acyl-carrier-protein] hydrolase (EC 3.1.2.14); [acyl-carrier-protein] S-acetyltransferase (EC 2.3.1.38). Genes: LOC113402382 (A0A8B8IMR3)
  a (3R)-hydroxyacyl-[ACP] = a (2E)-enoyl-[ACP] + H2O [RHEA:13097]
  (3R)-hydroxydecanoyl-[ACP] = (2E)-decenoyl-[ACP] + H2O [RHEA:41860]
  a (3R)-hydroxyacyl-[ACP] + NADP(+) = a 3-oxoacyl-[ACP] + NADPH + H(+) [RHEA:17397]
  a fatty acyl-[ACP] + malonyl-[ACP] + H(+) = a 3-oxoacyl-[ACP] + holo-[ACP] + CO2 [RHEA:22836]
  dodecanoyl-[ACP] + malonyl-[ACP] + H(+) = 3-oxotetradecanoyl-[ACP] + holo-[ACP] + CO2 [RHEA:41884]
  tetradecanoyl-[ACP] + malonyl-[ACP] + H(+) = 3-oxohexadecanoyl-[ACP] + holo-[ACP] + CO2 [RHEA:41900]
  octanoyl-[ACP] + malonyl-[ACP] + H(+) = 3-oxodecanoyl-[ACP] + holo-[ACP] + CO2 [RHEA:41852]
  hexanoyl-[ACP] + malonyl-[ACP] + H(+) = 3-oxooctanoyl-[ACP] + holo-[ACP] + CO2 [RHEA:41836]
  decanoyl-[ACP] + malonyl-[ACP] + H(+) = 3-oxododecanoyl-[ACP] + holo-[ACP] + CO2 [RHEA:41868]
  butanoyl-[ACP] + malonyl-[ACP] + H(+) = 3-oxohexanoyl-[ACP] + holo-[ACP] + CO2 [RHEA:41820]
  a 2,3-saturated acyl-[ACP] + NADP(+) = a (2E)-enoyl-[ACP] + NADPH + H(+) [RHEA:22564]
  (3R)-hydroxyhexadecanoyl-[ACP] = (2E)-hexadecenoyl-[ACP] + H2O [RHEA:41908]
  3-oxohexadecanoyl-[ACP] + NADPH + H(+) = (3R)-hydroxyhexadecanoyl-[ACP] + NADP(+) [RHEA:41904]
  (3R)-hydroxyoctanoyl-[ACP] = (2E)-octenoyl-[ACP] + H2O [RHEA:41844]
  3-oxobutanoyl-[ACP] + NADPH + H(+) = (3R)-hydroxybutanoyl-[ACP] + NADP(+) [RHEA:41804]
  (2E)-butenoyl-[ACP] + NADPH + H(+) = butanoyl-[ACP] + NADP(+) [RHEA:41812]
  (3R)-hydroxydodecanoyl-[ACP] = (2E)-dodecenoyl-[ACP] + H2O [RHEA:41876]
  (3R)-hydroxyhexanoyl-[ACP] = (2E)-hexenoyl-[ACP] + H2O [RHEA:41828]
  3-oxodecanoyl-[ACP] + NADPH + H(+) = (3R)-hydroxydecanoyl-[ACP] + NADP(+) [RHEA:41856]
  3-oxooctanoyl-[ACP] + NADPH + H(+) = (3R)-hydroxyoctanoyl-[ACP] + NADP(+) [RHEA:41840]
  (3R)-hydroxytetradecanoyl-[ACP] = (2E)-tetradecenoyl-[ACP] + H2O [RHEA:41892]
  3-oxohexanoyl-[ACP] + NADPH + H(+) = (3R)-hydroxyhexanoyl-[ACP] + NADP(+) [RHEA:41824]
  hexadecanoyl-[ACP] + malonyl-[ACP] + H(+) = 3-oxooctadecanoyl-[ACP] + holo-[ACP] + CO2 [RHEA:41916]
  (3R)-hydroxybutanoyl-[ACP] = (2E)-butenoyl-[ACP] + H2O [RHEA:41808]
  (2E)-octadecenoyl-[ACP] + NADPH + H(+) = octadecanoyl-[ACP] + NADP(+) [RHEA:41928]
  tetradecanoyl-[ACP] + H2O = tetradecanoate + holo-[ACP] + H(+) [RHEA:30123]
  (2E)-decenoyl-[ACP] + NADPH + H(+) = decanoyl-[ACP] + NADP(+) [RHEA:41864]
  (2E)-dodecenoyl-[ACP] + NADPH + H(+) = dodecanoyl-[ACP] + NADP(+) [RHEA:41880]
  acetyl-[ACP] + malonyl-[ACP] + H(+) = 3-oxobutanoyl-[ACP] + holo-[ACP] + CO2 [RHEA:41800]
  3-oxotetradecanoyl-[ACP] + NADPH + H(+) = (3R)-hydroxytetradecanoyl-[ACP] + NADP(+) [RHEA:41888]
  (2E)-hexenoyl-[ACP] + NADPH + H(+) = hexanoyl-[ACP] + NADP(+) [RHEA:41832]
  (2E)-hexadecenoyl-[ACP] + NADPH + H(+) = hexadecanoyl-[ACP] + NADP(+) [RHEA:41912]
  (2E)-octenoyl-[ACP] + NADPH + H(+) = octanoyl-[ACP] + NADP(+) [RHEA:41848]
  (3R)-hydroxyoctadecanoyl-[ACP] = (2E)-octadecenoyl-[ACP] + H2O [RHEA:41924]
  3-oxooctadecanoyl-[ACP] + NADPH + H(+) = (3R)-hydroxyoctadecanoyl-[ACP] + NADP(+) [RHEA:41920]
  (2E)-tetradecenoyl-[ACP] + NADPH + H(+) = tetradecanoyl-[ACP] + NADP(+) [RHEA:41896]
  hexadecanoyl-[ACP] + H2O = hexadecanoate + holo-[ACP] + H(+) [RHEA:41932]
  3-oxododecanoyl-[ACP] + NADPH + H(+) = (3R)-hydroxydodecanoyl-[ACP] + NADP(+) [RHEA:41872]
  holo-[ACP] + acetyl-CoA = acetyl-[ACP] + CoA [RHEA:41788]
Member: 3-hydroxyacyl-[acyl-carrier-protein] dehydratase (EC 4.2.1.59); 3-oxoacyl-[acyl-carrier-protein] reductase (EC 1.1.1.100); beta-ketoacyl-[acyl-carrier-protein] synthase I (EC 2.3.1.41); enoyl-[acyl-carrier-protein] reductase (NADPH, Re-specific) (EC 1.3.1.39); enoyl-[acyl-carrier-protein] reductase (EC 1.3.1.104); [acyl-carrier-protein] S-acetyltransferase (EC 2.3.1.38); oleoyl-[acyl-carrier-protein] hydrolase (EC 3.1.2.14). Genes: Fasn1 (A0A8B8IW93)
  a (3R)-hydroxyacyl-[ACP] = a (2E)-enoyl-[ACP] + H2O [RHEA:13097]
  (3R)-hydroxydecanoyl-[ACP] = (2E)-decenoyl-[ACP] + H2O [RHEA:41860]
  a (3R)-hydroxyacyl-[ACP] + NADP(+) = a 3-oxoacyl-[ACP] + NADPH + H(+) [RHEA:17397]
  a fatty acyl-[ACP] + malonyl-[ACP] + H(+) = a 3-oxoacyl-[ACP] + holo-[ACP] + CO2 [RHEA:22836]
  tetradecanoyl-[ACP] + malonyl-[ACP] + H(+) = 3-oxohexadecanoyl-[ACP] + holo-[ACP] + CO2 [RHEA:41900]
  decanoyl-[ACP] + malonyl-[ACP] + H(+) = 3-oxododecanoyl-[ACP] + holo-[ACP] + CO2 [RHEA:41868]
  hexanoyl-[ACP] + malonyl-[ACP] + H(+) = 3-oxooctanoyl-[ACP] + holo-[ACP] + CO2 [RHEA:41836]
  dodecanoyl-[ACP] + malonyl-[ACP] + H(+) = 3-oxotetradecanoyl-[ACP] + holo-[ACP] + CO2 [RHEA:41884]
  octanoyl-[ACP] + malonyl-[ACP] + H(+) = 3-oxodecanoyl-[ACP] + holo-[ACP] + CO2 [RHEA:41852]
  butanoyl-[ACP] + malonyl-[ACP] + H(+) = 3-oxohexanoyl-[ACP] + holo-[ACP] + CO2 [RHEA:41820]
  a 2,3-saturated acyl-[ACP] + NADP(+) = a (2E)-enoyl-[ACP] + NADPH + H(+) [RHEA:22564]
  (3R)-hydroxyhexadecanoyl-[ACP] = (2E)-hexadecenoyl-[ACP] + H2O [RHEA:41908]
  (3R)-hydroxytetradecanoyl-[ACP] = (2E)-tetradecenoyl-[ACP] + H2O [RHEA:41892]
  (3R)-hydroxyhexanoyl-[ACP] = (2E)-hexenoyl-[ACP] + H2O [RHEA:41828]
  3-oxodecanoyl-[ACP] + NADPH + H(+) = (3R)-hydroxydecanoyl-[ACP] + NADP(+) [RHEA:41856]
  (3R)-hydroxydodecanoyl-[ACP] = (2E)-dodecenoyl-[ACP] + H2O [RHEA:41876]
  3-oxooctanoyl-[ACP] + NADPH + H(+) = (3R)-hydroxyoctanoyl-[ACP] + NADP(+) [RHEA:41840]
  (2E)-butenoyl-[ACP] + NADPH + H(+) = butanoyl-[ACP] + NADP(+) [RHEA:41812]
  3-oxobutanoyl-[ACP] + NADPH + H(+) = (3R)-hydroxybutanoyl-[ACP] + NADP(+) [RHEA:41804]
  (3R)-hydroxybutanoyl-[ACP] = (2E)-butenoyl-[ACP] + H2O [RHEA:41808]
  3-oxohexanoyl-[ACP] + NADPH + H(+) = (3R)-hydroxyhexanoyl-[ACP] + NADP(+) [RHEA:41824]
  hexadecanoyl-[ACP] + malonyl-[ACP] + H(+) = 3-oxooctadecanoyl-[ACP] + holo-[ACP] + CO2 [RHEA:41916]
  3-oxohexadecanoyl-[ACP] + NADPH + H(+) = (3R)-hydroxyhexadecanoyl-[ACP] + NADP(+) [RHEA:41904]
  (3R)-hydroxyoctanoyl-[ACP] = (2E)-octenoyl-[ACP] + H2O [RHEA:41844]
  holo-[ACP] + acetyl-CoA = acetyl-[ACP] + CoA [RHEA:41788]
  tetradecanoyl-[ACP] + H2O = tetradecanoate + holo-[ACP] + H(+) [RHEA:30123]
  3-oxooctadecanoyl-[ACP] + NADPH + H(+) = (3R)-hydroxyoctadecanoyl-[ACP] + NADP(+) [RHEA:41920]
  (2E)-hexenoyl-[ACP] + NADPH + H(+) = hexanoyl-[ACP] + NADP(+) [RHEA:41832]
  (2E)-hexadecenoyl-[ACP] + NADPH + H(+) = hexadecanoyl-[ACP] + NADP(+) [RHEA:41912]
  (2E)-decenoyl-[ACP] + NADPH + H(+) = decanoyl-[ACP] + NADP(+) [RHEA:41864]
  (2E)-dodecenoyl-[ACP] + NADPH + H(+) = dodecanoyl-[ACP] + NADP(+) [RHEA:41880]
  acetyl-[ACP] + malonyl-[ACP] + H(+) = 3-oxobutanoyl-[ACP] + holo-[ACP] + CO2 [RHEA:41800]
  3-oxotetradecanoyl-[ACP] + NADPH + H(+) = (3R)-hydroxytetradecanoyl-[ACP] + NADP(+) [RHEA:41888]
  hexadecanoyl-[ACP] + H2O = hexadecanoate + holo-[ACP] + H(+) [RHEA:41932]
  (2E)-octadecenoyl-[ACP] + NADPH + H(+) = octadecanoyl-[ACP] + NADP(+) [RHEA:41928]
  (2E)-octenoyl-[ACP] + NADPH + H(+) = octanoyl-[ACP] + NADP(+) [RHEA:41848]
  (3R)-hydroxyoctadecanoyl-[ACP] = (2E)-octadecenoyl-[ACP] + H2O [RHEA:41924]
  3-oxododecanoyl-[ACP] + NADPH + H(+) = (3R)-hydroxydodecanoyl-[ACP] + NADP(+) [RHEA:41872]
  (2E)-tetradecenoyl-[ACP] + NADPH + H(+) = tetradecanoyl-[ACP] + NADP(+) [RHEA:41896]
Member: very-long-chain (3R)-3-hydroxyacyl-CoA dehydratase (EC 4.2.1.134). Genes: LOC113392804 (A0A8B8HK19), LOC113398589 (A0A8B8I847)
  a very-long-chain (3R)-3-hydroxyacyl-CoA = a very-long-chain (2E)-enoyl-CoA + H2O [RHEA:45812]
Other members. Genes: LOC113403682 (A0A8B8IU32)

Pathway: fatty acid biosynthesis (lipid metabolism) in Vanessa tameamea.
